AGORA2 Barnesiella intestinihominis ERR1203957: Aminosugar metabolism
Organism: Barnesiella intestinihominis ERR1203957
14 reactions and 20 genes.

1. N-acetylgalactosamine kinase (6-phosphate) (ACGALK3), EC 2.7.1.157
   N-acetyl-D-galactosamine + ATP → N-Acetyl-D-galactosamine 6-phosphate + ADP + H+  (cytosol)

2. N-acetylgalactosamine-6-phosphate amidohydrolase (AGDC2), EC 3.5.1.25
   N-Acetyl-D-galactosamine 6-phosphate + H2O → Acetate + D-galactosamine-6-phosphate  (cytosol)

3. Galactosamine-6-phosphate deaminase (GALAM6PDA)
   D-galactosamine-6-phosphate + H2O → Ammonium + D-Tagatose 6-phosphate  (cytosol)

4. Hexosaminidase (AHEXASE3), EC 3.2.1.52
   N,N-diacetylchitobiose + H2O ⇌ 2 N-acetyl-D-glucosamine  (cytosol)
   Genes: ERR1203957.contigs.RAST.CDS.2061 or ERR1203957.contigs.RAST.CDS.2734 or ERR1203957.contigs.RAST.CDS.741 or ERR1203957.contigs.RAST.CDS.1297 or ERR1203957.contigs.RAST.CDS.2535 or ERR1203957.contigs.RAST.CDS.2663 or ERR1203957.contigs.RAST.CDS.334 or ERR1203957.contigs.RAST.CDS.712 or ERR1203957.contigs.RAST.CDS.732 or ERR1203957.contigs.RAST.CDS.2760 or ERR1203957.contigs.RAST.CDS.803 or ERR1203957.contigs.RAST.CDS.2664

5. N-Acetylglucosamine 2-Epimerase (ACGAM2E), EC 5.1.3.8
   N-acetyl-D-glucosamine ⇌ N-acetyl-D-mannosamine  (cytosol)
   Genes: ERR1203957.contigs.RAST.CDS.2570

6. UDP-N-acetyl-D-glucosamine 2-epimerase (Hydrolysis) (UAG2EMA), EC 3.2.1.183, 5.1.3.14, 5.1.3.7
   H2O + UDP-N-acetyl-alpha-D-glucosamine(2-) ⇌ N-acetyl-D-mannosamine + H+ + UDP  (cytosol)
   Genes: ERR1203957.contigs.RAST.CDS.896

7. N-Acetylglucosamine Kinase (ACGAMK), EC 2.7.1.59
   N-acetyl-D-glucosamine + ATP → N-acetyl-D-glucosamine 6-phosphate(2-) + ADP + H+  (cytosol)

8. N-Acetylglucosamine-6-Phosphate Deacetylase (AGDC), EC 3.5.1.25
   N-acetyl-D-glucosamine 6-phosphate(2-) + H2O → Acetate + D-Glucosamine 6-phosphate  (cytosol)

9. Glucosamine-6-Phosphate Deaminase (G6PDA), EC 3.5.99.6
   D-Glucosamine 6-phosphate + H2O → D-Fructose 6-phosphate + Ammonium  (cytosol)
   Genes: ERR1203957.contigs.RAST.CDS.1425 or ERR1203957.contigs.RAST.CDS.1427

10. Hexokinase (D-Glucosamine:ATP) (HEX10), EC 2.7.1.1, 2.7.1.8
   ATP + D-Glucosamine → ADP + D-Glucosamine 6-phosphate + H+  (cytosol)

11. UDP-N-acetylglucosamine 2-epimerase (UAG2E), EC 5.1.3.14
   UDP-N-acetyl-alpha-D-glucosamine(2-) ⇌ UDP-N-acetyl-D-mannosamine  (cytosol)
   Genes: ERR1203957.contigs.RAST.CDS.896

12. UDP-N-Acetylglucosamine 4-Epimerase (UAG4E), EC 5.1.3.7
   UDP-N-acetyl-alpha-D-glucosamine(2-) ⇌ UDP-N-acetyl-D-galactosamine(2-)  (cytosol)
   Genes: ERR1203957.contigs.RAST.CDS.1087

13. UDP-N-acetylglucosamine acyltransferase (UAGAAT), EC 2.3.1.129
   (R)-3-Hydroxytetradecanoyl-[acyl-carrier protein] + UDP-N-acetyl-alpha-D-glucosamine(2-) ⇌ acyl carrier protein + UDP-3-O-(3-hydroxytetradecanoyl)-N-acetylglucosamine  (cytosol)
   Genes: ERR1203957.contigs.RAST.CDS.1001 or ERR1203957.contigs.RAST.CDS.2326

14. UDP-N-acetylglucosamine 1-carboxyvinyltransferase (EC 2.5.1.7) (UAGCVT_r)
   Phosphoenolpyruvate + UDP-N-acetyl-alpha-D-glucosamine(2-) ⇌ phosphate + UDP-N-acetyl-3-O-(1-carboxyvinyl)-D-glucosamine  (cytosol)
   Genes: ERR1203957.contigs.RAST.CDS.1944

Genes: ERR1203957.contigs.RAST.CDS.2570, ERR1203957.contigs.RAST.CDS.2061, ERR1203957.contigs.RAST.CDS.2734, ERR1203957.contigs.RAST.CDS.741, ERR1203957.contigs.RAST.CDS.1297, ERR1203957.contigs.RAST.CDS.2535, ERR1203957.contigs.RAST.CDS.2663, ERR1203957.contigs.RAST.CDS.334, ERR1203957.contigs.RAST.CDS.712, ERR1203957.contigs.RAST.CDS.732, ERR1203957.contigs.RAST.CDS.2760, ERR1203957.contigs.RAST.CDS.803, ERR1203957.contigs.RAST.CDS.2664, ERR1203957.contigs.RAST.CDS.1425, ERR1203957.contigs.RAST.CDS.1427, ERR1203957.contigs.RAST.CDS.896, ERR1203957.contigs.RAST.CDS.1087, ERR1203957.contigs.RAST.CDS.1001, ERR1203957.contigs.RAST.CDS.2326, ERR1203957.contigs.RAST.CDS.1944